Organism: Chenopodium quinoa
Source: MapMan bin assignment (MapMan store resource 546)

Factor (2):
aur62033166-ra aur62008614-ra

Stabilizing factor (2):
aur62043541-ra, aur62022402-ra

Factor (2):
aur62021112-ra, aur62031429-ra

Factor (2):
aur62000968-ra, aur62004997-ra

Factor (2):
aur62011608-ra, aur62016425-ra

Factor (2):
aur62033809-ra, aur62029896-ra

PsbA-translation activator (2):
aur62001304-ra, aur62025686-ra

PsbJ/psbN-translation activator (3):
aur62025550-ra, aur62035998-ra, aur62041622-ra

Factor (1):
yp_009380158.1

Factor (2):
aur62016183-ra, aur62035102-ra

Thioredoxin (7):
aur62026795-ra, aur62029378-ra, aur62016710-ra, aur62034259-ra, aur62034283-ra, aur62011352-ra, aur62013476-ra

LHCII-stabilizing factor (2):
aur62007164-ra aur62018842-ra

Protein-folding catalyst (2):
aur62023423-ra, aur62013730-ra

Factor (2):
aur62030840-ra, aur62027000-ra

Factor (2):
aur62021148-ra, aur62031389-ra

Factor (3):
aur62015232-ra, aur62015234-ra, aur62017696-ra

Factor (2):
aur62019494-ra, aur62036141-ra

HCF244-OHP factor complex (8):
aur62029494-ra, aur62034449-ra, aur62027145-ra, aur62018118-ra, aur62034898-ra, aur62027142-ra, aur62026639-ra, aur62012942-ra

Regulatory protein (2):
aur62041946-ra, aur62028441-ra

Regulatory protein (2):
aur62025437-ra, aur62008802-ra

MapMan bin: Photosynthesis > photophosphorylation > photosystem II > assembly
Identifier: 1.1.1.3
Parent bin: Photosynthesis > photophosphorylation > photosystem II
Child terms with annotated genes: Photosynthesis > photophosphorylation > photosystem II > assembly > assembly factor (LPA1) (2); Photosynthesis > photophosphorylation > photosystem II > assembly > stabilizing factor (Psb33) (2); Photosynthesis > photophosphorylation > photosystem II > assembly > assembly factor (PAM68) (2); Photosynthesis > photophosphorylation > photosystem II > assembly > assembly factor (RBD1) (2); Photosynthesis > photophosphorylation > photosystem II > assembly > assembly factor (TerC) (2); Photosynthesis > photophosphorylation > photosystem II > assembly > assembly factor (LTO1) (2); Photosynthesis > photophosphorylation > photosystem II > assembly > psbA-translation activator (HCF173) (2); Photosynthesis > photophosphorylation > photosystem II > assembly > psbJ/psbN-translation activator (LPE1) (3); Photosynthesis > photophosphorylation > photosystem II > assembly > assembly factor (PsbN) (1); Photosynthesis > photophosphorylation > photosystem II > assembly > assembly factor (LPA2) (2); Photosynthesis > photophosphorylation > photosystem II > assembly > thioredoxin (TRX-M) (7); Photosynthesis > photophosphorylation > photosystem II > assembly > LHCII-stabilizing factor  (SEP3) (2); Photosynthesis > photophosphorylation > photosystem II > assembly > protein-folding catalyst (FKBP20-2) (2); Photosynthesis > photophosphorylation > photosystem II > assembly > assembly factor (LPA3) (2); Photosynthesis > photophosphorylation > photosystem II > assembly > assembly factor (HCF106) (2); Photosynthesis > photophosphorylation > photosystem II > assembly > assembly factor (HCF136) (3); Photosynthesis > photophosphorylation > photosystem II > assembly > assembly factor (HCF243) (2); Photosynthesis > photophosphorylation > photosystem II > assembly > HCF244-OHP assembly factor complex (8); Photosynthesis > photophosphorylation > photosystem II > assembly > regulatory protein (Psb27) (2); Photosynthesis > photophosphorylation > photosystem II > assembly > regulatory protein (Psb28) (2)
